AGORA2 Catabacter hongkongensis HKU16: Pyruvate metabolism
Organism: Catabacter hongkongensis HKU16
20 reactions and 46 genes.

1. aldehyde dehydrogenase (aminoacetaldehyde, nad[c]) (AACGLYDH), EC 1.2.1.3
   Aminoacetaldehyde + H2O + NAD+ ⇌ Glycine + 2 H+ + NADH  (cytosol)
   Genes: CHK_RS01810 or CHK_RS15285
   MetaNetX MNXR27865

2. acetaldehyde dehydrogenase (acetylating) (ACALD), EC 1.2.1.10
   Acetaldehyde + CoA + NAD+ ⇌ Acetyl-CoA + H+ + NADH  (cytosol)
   Genes: CHK_RS09000 or CHK_RS13175 or CHK_RS15310
   MetaNetX MNXR353

3. Acetyl-CoA:carbon-dioxide ligase (ADP-forming) (ACCOACL), EC 6.4.1.2
   Acetyl-CoA + Carboxybiotin-carboxyl-carrier protein → Holocarboxylase (biotin covalent bound to Lys residue of apoC) + Malonyl-CoA  (cytosol)
   Genes: (CHK_RS12350 or CHK_RS11055) and (CHK_RS11050 or CHK_RS12350)
   MetaNetX MNXR48676

4. Pyruvate-flavodoxin oxidoreductase (EC 1.2.7.-) (POR4), EC 1.2.7.1
   Acetyl-CoA + CO2 + Reduced ferredoxin ⇌ CoA + Oxidized ferredoxin + H+ + Pyruvate  (cytosol)
   Genes: CHK_RS06425
   MetaNetX MNXR84837

5. D-Lactate Dehydrogenase (LDH_D), EC 1.1.1.28
   D-lactate + NAD+ ⇌ H+ + NADH + Pyruvate  (cytosol)
   Genes: CHK_RS10990
   Rhea 16372; KEGG R00704; MetaNetX MNXR101037

6. pyruvate formate lyase (PFL), EC 2.3.1.54
   CoA + Pyruvate → Acetyl-CoA + Formate  (cytosol)
   Genes: (CHK_RS14260 or CHK_RS04815 or CHK_RS01770 or CHK_RS10780 or CHK_RS04940 or CHK_RS01090 or CHK_RS10890 or CHK_RS14800 or CHK_RS08745) or (CHK_RS04810 or CHK_RS01765 or CHK_RS01085 or CHK_RS02055 or CHK_RS14795 or CHK_RS08740 or CHK_RS10895 or CHK_RS04950 or CHK_RS14265 or CHK_RS10785)
   MetaNetX MNXR4175

7. phosphotransacetylase (PTAr), EC 2.3.1.8
   Acetyl-CoA + phosphate ⇌ Acetyl phosphate + CoA  (cytosol)
   Genes: CHK_RS06235
   MetaNetX MNXR4502

8. acetate kinase (ACKr), EC 2.7.2.1
   Acetate + ATP ⇌ Acetyl phosphate + ADP  (cytosol)
   Genes: CHK_RS06230
   MetaNetX MNXR390

9. 2-Oxogluterate synthase (AKGS), EC 1.2.4.2, 1.8.1.4, 2.3.1.61
   CO2 + NADH + Succinyl-CoA → 2-Oxoglutarate + CoA + NAD+  (cytosol)
   Genes: CHK_RS10870
   MetaNetX MNXR595

10. alcohol dehydrogenase (glycerol) (ALCD19), EC 1.1.1.1
   D-Glyceraldehyde + H+ + NADH ⇌ Glycerol + NAD+  (cytosol)
   Genes: CHK_RS09000 or CHK_RS01520 or CHK_RS11120 or CHK_RS00380 or CHK_RS15280 or CHK_RS07375 or CHK_RS13175 or CHK_RS15310
   MetaNetX MNXR68334

11. alcohol dehydrogenase (butanol) (ALCD4), EC 1.1.1.-
   butanol + NAD+ ⇌ Butanal + H+ + NADH  (cytosol)
   Genes: (CHK_RS05875 or CHK_RS04915) and unknown gene
   MetaNetX MNXR15352

12. Lactaldehyde Dehydrogenase (LCADi), EC 1.2.1.22
   H2O + (S)-lactaldehyde + NAD+ → 2 H+ + L-lactate + NADH  (cytosol)
   Genes: CHK_RS09325
   Rhea 14280; KEGG R01446; MetaNetX MNXR101018

13. L-Lactate dehydrogenase, irreversible (L_LACD)
   2 Ferricytochrome c + L-lactate → 2 Ferrocytochrome C + 2 H+ + Pyruvate  (cytosol)
   Genes: CHK_RS12200 or CHK_RS15275

14. L-Lactate dehydrogenase (ubiquinone) (L_LACD2), EC 1.1.2.3
   L-lactate + Ubiquinone-8 → Pyruvate + Ubiquinol-8  (cytosol)
   Genes: CHK_RS15275 or CHK_RS12200
   MetaNetX MNXR55668

15. L-Lactate dehydrogenase (menaquinone) (L_LACD3), EC 1.1.2.3
   L-lactate + Menaquinone 8 → Menaquinol 8 + Pyruvate  (cytosol)
   Genes: CHK_RS12200 or CHK_RS15275
   MetaNetX MNXR69304

16. Malic Enzyme (NADP) (ME2), EC 1.1.1.40
   L-malate + NADP+ → CO2 + NADPH + Pyruvate  (cytosol)
   Genes: CHK_RS12195 or CHK_RS13180
   Rhea 18256; KEGG R00216; MetaNetX MNXR101443

17. D-Lactate dehydrogenase irreversible (D_LACD), EC 1.1.2.4, 1.1.2.5
   2 Ferricytochrome c + D-lactate → 2 Ferrocytochrome C + 2 H+ + Pyruvate  (cytosol)
   Genes: CHK_RS10990
   MetaNetX MNXR68632

18. Hydroxyacylglutathione Hydrolase (GLYOX), EC 3.1.2.6
   H2O + (R)-S-lactoylglutathionate(1-) → Reduced glutathione + H+ + D-lactate  (cytosol)
   Genes: CHK_RS13785
   Rhea 25248; KEGG R01736; MetaNetX MNXR100353

19. Lactoylglutathione Lyase (LGTHL), EC 4.4.1.5
   Reduced glutathione + methylglyoxal → (R)-S-lactoylglutathionate(1-)  (cytosol)
   Genes: CHK_RS07105
   Rhea 19072; KEGG R02530; MetaNetX MNXR100355

20. D-lactate dehydrogenase (LDH_D2), EC 1.1.2.4
   D-lactate + Ubiquinone-8 → Pyruvate + Ubiquinol-8  (cytosol)
   Genes: CHK_RS10990
   MetaNetX MNXR69308